Organism: Salvia bowleyana
Source: MapMan bin assignment (PLAZA 5.0)

Genes assigned to this bin (2):
- SalBow1G6309
- SalBow1G4849

MapMan bin: Cell cycle organisation > organellar DNA replication > type-Ia DNA topoisomerase
Identifier: 13.5.4
Parent bin: Cell cycle organisation > organellar DNA replication
